A KEGG organism pathway
Organism: Liquorilactobacillus mali (Prokaryotes > Bacteria > Bacilli > Liquorilactobacillus)
The steps and any description are KEGG's general ones. This genome's genes are matched to them by orthology.
Only part of this genome's gene assignments is listed here.

## Genes
- flgB (LM596_11260): flagellar basal-body rod protein FlgB [K02387]
- flgC (LM596_11255): flagellar basal-body rod protein FlgC [K02388]
- LM596_11215: flagellar basal body rod modification protein [K02389]
- LM596_11150: flagellar hook-basal body complex protein [K02392]
- flgK (LM596_11075): flagellar hook-associated protein 1 [K02396]
- flgL (LM596_11070): flagellar hook-associated protein 3 FlgL [K02397]
- flgM (LM596_11085): negative regulator of flagellin synthesis FlgM [K02398]
- flhA (LM596_11165): flagellar biosynthesis protein FlhA [K02400]
- flhB (LM596_11170): flagellar biosynthesis protein FlhB [K02401]
- LM596_11160: FliA/WhiG family RNA polymerase sigma factor [K02405]
- fliD (LM596_11005): flagellar hook-associated protein 2 [K02407]
- fliE (LM596_11250): flagellar hook-basal body complex protein FliE [K02408]
- fliF (LM596_11245): flagellar M-ring protein FliF [K02409]
- fliG (LM596_11240): flagellar motor switch protein FliG [K02410]
- fliI (LM596_11230): flagellar protein export ATPase FliI [K02412; EC 7.4.2.8]
- fliJ (LM596_11225): flagellar protein FliJ [K02413]
- fliM (LM596_11095): flagellar motor switch protein FliM [K02416]
- fliY (LM596_11090): flagellar motor switch protein FliN [K02417]
- fliP (LM596_11185): flagellar biosynthesis protein FliP [K02419]
- fliQ (LM596_11180): flagellar biosynthesis protein FliQ [K02420]
- fliS (LM596_10995): flagellar secretion chaperone FliS [K02422]
- LM596_02115: transporter substrate-binding domain-containing protein [K02424]
- motA (LM596_11265): chemotaxis protein MotA [K02556]
- rpoD (LM596_06440): RNA polymerase primary sigma factor [K03086]
- rpoN (LM596_03405): RNA polymerase sigma-54 factor [K03092]

Name of this pathway: Flagellar assembly - Liquorilactobacillus mali
KEGG pathway lmal02040
Class: Cellular Processes > Cell motility
